A KEGG organism pathway
Organism: Paramecium tetraurelia (Eukaryotes > Protists > Alveolates > Ciliates)
Genes are placed on KEGG's reference pathway by orthology. The organism may not use every step.

[Genes]
GSPATT00015623001: hypothetical protein [K10773; EC 3.2.2.-, 4.2.99.18]
GSPATT00020927001: hypothetical protein [K03648; EC 3.2.2.27]
GSPATT00029243001: hypothetical protein [K03652; EC 3.2.2.21]
GSPATT00030150001: hypothetical protein [K03652; EC 3.2.2.21]
GSPATT00031034001: hypothetical protein [K03652; EC 3.2.2.21]
GSPATT00017292001: hypothetical protein [K10771; EC 3.1.11.2]
GSPATT00019416001: hypothetical protein [K10771; EC 3.1.11.2]
GSPATT00025721001: hypothetical protein [K08073; EC 3.1.3.32, 2.7.1.78]
GSPATT00002170001: hypothetical protein [K10862; EC 3.1.4.-]
GSPATT00006627001: hypothetical protein [K10862; EC 3.1.4.-]
GSPATT00019214001: hypothetical protein [K10862; EC 3.1.4.-]
GSPATT00008489001: hypothetical protein [K03512; EC 2.7.7.7, 4.2.99.-]
GSPATT00012937001: hypothetical protein [K03512; EC 2.7.7.7, 4.2.99.-]
GSPATT00015723001: hypothetical protein [K03512; EC 2.7.7.7, 4.2.99.-]
GSPATT00027758001: hypothetical protein [K03512; EC 2.7.7.7, 4.2.99.-]
GSPATT00036444001: hypothetical protein [K10798, K28005; EC 2.4.2.-, 2.4.2.30]
GSPATT00005929001: hypothetical protein [K07759; EC 3.2.1.143]
GSPATT00012113001: hypothetical protein [K07759; EC 3.2.1.143]
GSPATT00020032001: hypothetical protein [K07759; EC 3.2.1.143]
GSPATT00020768001: hypothetical protein [K07759; EC 3.2.1.143]
GSPATT00021915001: hypothetical protein [K07759; EC 3.2.1.143]
GSPATT00023918001: hypothetical protein [K07759; EC 3.2.1.143]
GSPATT00033693001: hypothetical protein [K07759; EC 3.2.1.143]
GSPATT00038273001: hypothetical protein [K07759; EC 3.2.1.143]
GSPATT00011433001: hypothetical protein [K02327; EC 2.7.7.7]
GSPATT00019060001: hypothetical protein [K02327; EC 2.7.7.7]
GSPATT00019061001: hypothetical protein [K02327; EC 2.7.7.7]
GSPATT00021444001: hypothetical protein [K02328]
GSPATT00022689001: hypothetical protein [K02328]
GSPATT00029648001: hypothetical protein [K02328]
GSPATT00015122001: hypothetical protein [K03505]
GSPATT00033819001: hypothetical protein [K02324; EC 2.7.7.7]
GSPATT00010208001: hypothetical protein [K02325; EC 2.7.7.7]
GSPATT00004216001: hypothetical protein [K04802]
GSPATT00010174001: hypothetical protein [K04802]
GSPATT00024697001: hypothetical protein [K04802]
GSPATT00030579001: hypothetical protein [K04802]
GSPATT00005092001: hypothetical protein [K10754]

The pathway described above: Base excision repair - Paramecium tetraurelia
KEGG pathway ptm03410
Class: Genetic Information Processing > Replication and repair

Base excision repair (BER) is the predominant DNA damage repair pathway for the processing of small base lesions, derived from oxidation and alkylation damages. BER is normally defined as DNA repair initiated by lesion-specific DNA glycosylases and completed by either of the two sub-pathways: short-patch BER where only one nucleotide is replaced and long-patch BER where 2-13 nucleotides are replaced. Each sub-pathway of BER relies on the formation of protein complexes that assemble at the site of the DNA lesion and facilitate repair in a coordinated fashion. This process of complex formation appears to provide an increase in specificity and efficiency to the BER pathway, thereby facilitating the maintenance of genome integrity by preventing the accumulation of highly toxic repair intermediates.
